Teichoic acid biosynthesis in Clostridium fermenticellae

Class: Cell wall biogenesis. Proteins placed by automatic annotation (unreviewed entries).

Member: N-acetylglucosaminyldiphosphoundecaprenol N-acetyl-beta-D-mannosaminyltransferase (EC 2.4.1.187). Genes: D4Z93_04460 (A0A386H287)
  UDP-N-acetyl-alpha-D-mannosamine + N-acetyl-alpha-D-glucosaminyl-di-trans,octa-cis-undecaprenyl diphosphate = N-acetyl-beta-D-mannosaminyl-(1->4)-N-acetyl-alpha-D-glucosaminyl di-trans,octa-cis-undecaprenyl diphosphate + UDP + H(+) [RHEA:16053]
